plastoquinol-9 biosynthesis I in Saccharina latissima
Subsystem of 16bestgem Saccharina latissima FEMALE, a genome-scale metabolic model of Saccharina latissima. It holds 3 reactions and 12 genes.

1. 4-Hydroxyphenylpyruvate:oxygen oxidoreductase
   3-(4-hydroxyphenyl)pyruvate + dioxygen → CO2 + homogentisate  (cytosol)
   Genes: (S_latissima_F_contig1963_5756_1 and S_latissima_F_contig808_15930_1 and S_latissima_F_contig808_15929_1) or (S_latissima_F_contig1866_5326_1) or (S_latissima_F_contig808_15930_1 and S_latissima_F_contig1963_5754_1 and S_latissima_F_contig808_15929_1 and S_latissima_F_contig1963_5755_1 and S_latissima_F_contig1963_5756_1 and S_latissima_F_contig808_15928_1 and S_latissima_F_contig2262_6990_1) or (S_latissima_F_contig1963_5755_1 and S_latissima_F_contig1963_5754_1 and S_latissima_F_contig808_15928_1) or (S_latissima_F_contig2262_6990_1) or (S_latissima_F_contig955_17282_1)

2. all-trans-nonaprenyl-diphosphate:homogentisate nonaprenyltransferase(decarboxylating)
   all-trans-nonaprenyl diphosphate + homogentisate + H+ → 2-methyl-6-all-trans-nonaprenyl-1,4-benzoquinol + CO2 + diphosphate  (cytosol)
   Genes: S_latissima_F_contig15_3536_1

3. RXN-2762
   S-adenosyl-L-methionine + 2-methyl-6-all-trans-nonaprenyl-1,4-benzoquinol → plastoquinol-9 + S-adenosyl-L-homocysteine + H+  (cytosol)
   Genes: (S_latissima_F_contig1432_3141_1) or (S_latissima_F_contig239_7486_1)